Peptidyl-diphthamide biosynthesis in Candidatus Nitrosomarinus catalinensis

Class: Protein modification. Proteins placed by automatic annotation (unreviewed entries).

Member: 2-(3-amino-3-carboxypropyl)histidine synthase (EC 2.5.1.108). Genes: dph2 (NMSP_0196, A0A2Z2HI06)
  L-histidyl-[translation elongation factor 2] + S-adenosyl-L-methionine = 2-[(3S)-amino-3-carboxypropyl]-L-histidyl-[translation elongation factor 2] + S-methyl-5'-thioadenosine + H(+) [RHEA:36783]
Other members. Genes: dphB (NMSP_0391, A0A2Z2HIQ6)
